MapMan bin: RNA processing > organelle machinery > pre-mRNA splicing > mitochondrial RNA splicing > group-II intron splicing > splicing factor (mPTH)
Species: Avicennia marina
Database: MapMan bin assignment (PLAZA 5.0)
Identifier: 16.11.4.2.1.9
Parent bin: RNA processing > organelle machinery > pre-mRNA splicing > mitochondrial RNA splicing > group-II intron splicing

Genes assigned to this bin (1):
- MSTRG.20942
